MapMan bin: Chromatin organisation > post-translational histone modification > histone arginine methylation > TDRD3-TOP3B methyl-arginine reader complex > reader component TDRD3
Species: Populus trichocarpa
Database: MapMan bin assignment (PLAZA 5.0)
Identifier: 12.3.4.3.1
Parent bin: Chromatin organisation > post-translational histone modification > histone arginine methylation > TDRD3-TOP3B methyl-arginine reader complex

Genes assigned to this bin (1):
- LOC7476249 (uncharacterized LOC7476249)
